Isopentenyl diphosphate biosynthesis via DXP pathway in Sphingomonas crocodyli

Class: Isoprenoid biosynthesis. Proteins placed by automatic annotation (unreviewed entries).

Sub-pathway: isopentenyl diphosphate from 1-deoxy-D-xylulose 5-phosphate
Step 1 of 6: 1-deoxy-D-xylulose-5-phosphate reductoisomerase (EC 1.1.1.267). Genes: dxr (EOD43_08045, A0A437M8H8)
  2-C-methyl-D-erythritol 4-phosphate + NADP(+) = 1-deoxy-D-xylulose 5-phosphate + NADPH + H(+) [RHEA:13717]
Step 3 of 6: 4-(cytidine 5'-diphospho)-2-C-methyl-D-erythritol kinase (EC 2.7.1.148). Genes: ispE (EOD43_13785, A0A437MB10)
  4-CDP-2-C-methyl-D-erythritol + ATP = 4-CDP-2-C-methyl-D-erythritol 2-phosphate + ADP + H(+) [RHEA:18437]
Step 4 of 6: 2-C-methyl-D-erythritol 2,4-cyclodiphosphate synthase (EC 4.6.1.12); 2-C-methyl-D-erythritol 4-phosphate cytidylyltransferase (EC 2.7.7.60). Genes: ispDF (EOD43_09260, A0A437M920)
  4-CDP-2-C-methyl-D-erythritol 2-phosphate = 2-C-methyl-D-erythritol 2,4-cyclic diphosphate + CMP [RHEA:23864]
  2-C-methyl-D-erythritol 4-phosphate + CTP + H(+) = 4-CDP-2-C-methyl-D-erythritol + diphosphate [RHEA:13429]
Step 5 of 6: (E)-4-hydroxy-3-methylbut-2-enyl-diphosphate synthase (flavodoxin) (EC 1.17.7.3). Genes: ispG (EOD43_00685, A0A437M4T3)
  (2E)-4-hydroxy-3-methylbut-2-enyl diphosphate + oxidized [flavodoxin] + H2O + 2 H(+) = 2-C-methyl-D-erythritol 2,4-cyclic diphosphate + reduced [flavodoxin] [RHEA:43604]
Step 6 of 6: 4-hydroxy-3-methylbut-2-enyl diphosphate reductase (EC 1.17.7.4). Genes: ispH (EOD43_19530, A0A437LYI7)
  isopentenyl diphosphate + 2 oxidized [2Fe-2S]-[ferredoxin] + H2O = (2E)-4-hydroxy-3-methylbut-2-enyl diphosphate + 2 reduced [2Fe-2S]-[ferredoxin] + 2 H(+) [RHEA:24488]
  dimethylallyl diphosphate + 2 oxidized [2Fe-2S]-[ferredoxin] + H2O = (2E)-4-hydroxy-3-methylbut-2-enyl diphosphate + 2 reduced [2Fe-2S]-[ferredoxin] + 2 H(+) [RHEA:24825]
Step 6 of 6: 4-hydroxy-3-methylbut-2-enyl diphosphate reductase (EC 1.17.7.4). Genes: ispH (EOD43_15920, A0A437M014)
  dimethylallyl diphosphate + 2 oxidized [2Fe-2S]-[ferredoxin] + H2O = (2E)-4-hydroxy-3-methylbut-2-enyl diphosphate + 2 reduced [2Fe-2S]-[ferredoxin] + 2 H(+) [RHEA:24825]
  isopentenyl diphosphate + 2 oxidized [2Fe-2S]-[ferredoxin] + H2O = (2E)-4-hydroxy-3-methylbut-2-enyl diphosphate + 2 reduced [2Fe-2S]-[ferredoxin] + 2 H(+) [RHEA:24488]
